Protein homeostasis > protein quality control > smallHsp holdase chaperone activities > class-C-I protein
Arabidopsis thaliana, MapMan bin assignment (PLAZA 5.0)

Identifier: 19.1.8.1
Parent bin: Protein homeostasis > protein quality control > smallHsp holdase chaperone activities

Genes assigned to this bin (6):
AT1G07400, AT1G53540, AT1G59860, AT2G29500, HSP17.4, HSP18.2
